# Cytoskeleton organisation > microfilament network > actin organisation > regulator protein (SCAB)

Organism: Acer truncatum
Source: MapMan bin assignment (PLAZA 5.0)

Genes assigned to this bin (2):
- Atru.chr1.1389
- Atru.chr3.2841

Identifier: 20.2.3.1
Parent bin: Cytoskeleton organisation > microfilament network > actin organisation
